Tryptophan metabolism - Bartonella harrusi
KEGG pathway bhar00380
Organism: Bartonella harrusi (Prokaryotes > Bacteria > Alphaproteobacteria > Bartonella)
Projected from a reference pathway through KEGG orthologs, so not all of it need apply to this organism.
Only part of this genome's gene assignments is listed here.
Class: Metabolism > Amino acid metabolism

Reactions
  Indole-3-acetaldehyde => Indole-3-acetate. Indole-3-acetaldehyde + NAD+ + H2O <=> Indole-3-acetate + NADH + H+ (R02678, EC 1.2.1.3). Catalysed by aldehyde dehydrogenase (NAD+): NMK50_01650.
  2-Oxoadipate => Glutaryl-CoA. 2-Oxoadipate + CoA + NAD+ <=> Glutaryl-CoA + CO2 + NADH + H+ (R01933, EC 1.2.1.-). Catalysed by dihydrolipoyl dehydrogenase: lpdA (NMK50_01900), lpdA (NMK50_09710); 2-oxoglutarate dehydrogenase E2 component (dihydrolipoamide succinyltransferase): odhB (NMK50_09715).
  5-Hydroxyindoleacetaldehyde => 5-Hydroxyindoleacetate. 5-Hydroxyindoleacetaldehyde + NAD+ + H2O <=> 5-Hydroxyindoleacetate + H+ + NADH (R04903, EC 1.2.1.3). Catalysed by aldehyde dehydrogenase (NAD+): NMK50_01650.
